Galactose metabolism - Vitreoscilla sp. C1
KEGG pathway vit00052
Organism: Vitreoscilla sp. C1 (Prokaryotes > Bacteria > Betaproteobacteria > Vitreoscilla)
Genes are placed on KEGG's reference pathway by orthology. The organism may not use every step.
Class: Metabolism > Carbohydrate metabolism

[Reactions]
  UDP-alpha-D-galactose <=> UDP-glucose. UDP-glucose <=> UDP-alpha-D-galactose (R00291, EC 5.1.3.2). Catalysed by UDP-glucose 4-epimerase: ADP71_03540.
  D-Glucose 1-phosphate <=> UDP-glucose. UTP + D-Glucose 1-phosphate <=> Diphosphate + UDP-glucose (R00289, EC 2.7.7.9). Catalysed by UTP--glucose-1-phosphate uridylyltransferase: ADP71_28280.
  D-Glucose 1-phosphate <=> alpha-D-Glucose 6-phosphate (R00959, EC 5.4.2.2). Catalysed by phosphomannomutase / phosphoglucomutase: ADP71_07940.
